Pathway: Fatty acid degradation - Mariniflexile rhizosphaerae
KEGG pathway marf00071
Organism: Mariniflexile rhizosphaerae (Prokaryotes > Bacteria > Bacteroidota > Mariniflexile)
Projected from a reference pathway through KEGG orthologs, so not all of it need apply to this organism.
Class: Metabolism > Lipid metabolism

[Reactions]
  (S)-3-Hydroxyhexadecanoyl-CoA <=> 3-Oxopalmitoyl-CoA. (S)-3-Hydroxyhexadecanoyl-CoA + NAD+ <=> 3-Oxopalmitoyl-CoA + NADH + H+ (R04737, EC 1.1.1.35). Catalysed by 3-hydroxyacyl-CoA dehydrogenase: CJ739_408.
  3-Oxopalmitoyl-CoA <=> Tetradecanoyl-CoA + Acetyl-CoA. Tetradecanoyl-CoA + Acetyl-CoA <=> CoA + 3-Oxopalmitoyl-CoA (R03991, EC 2.3.1.16). Catalysed by acetyl-CoA acyltransferase: CJ739_409.
  (S)-3-Hydroxytetradecanoyl-CoA <=> 3-Oxotetradecanoyl-CoA. (S)-3-Hydroxytetradecanoyl-CoA + NAD+ <=> 3-Oxotetradecanoyl-CoA + NADH (R04739, EC 1.1.1.35). Catalysed by 3-hydroxyacyl-CoA dehydrogenase: CJ739_408.
  3-Oxotetradecanoyl-CoA <=> Lauroyl-CoA + Acetyl-CoA. Lauroyl-CoA + Acetyl-CoA <=> CoA + 3-Oxotetradecanoyl-CoA (R03858, EC 2.3.1.16). Catalysed by acetyl-CoA acyltransferase: CJ739_409.
  (S)-3-Hydroxydodecanoyl-CoA <=> 3-Oxododecanoyl-CoA. (S)-3-Hydroxydodecanoyl-CoA + NAD+ <=> 3-Oxododecanoyl-CoA + NADH + H+ (R04741, EC 1.1.1.35). Catalysed by 3-hydroxyacyl-CoA dehydrogenase: CJ739_408.
  3-Oxododecanoyl-CoA <=> Decanoyl-CoA + Acetyl-CoA. Decanoyl-CoA + Acetyl-CoA <=> CoA + 3-Oxododecanoyl-CoA (R04742, EC 2.3.1.16). Catalysed by acetyl-CoA acyltransferase: CJ739_409.
  (S)-Hydroxydecanoyl-CoA <=> 3-Oxodecanoyl-CoA. (S)-Hydroxydecanoyl-CoA + NAD+ <=> 3-Oxodecanoyl-CoA + NADH + H+ (R04743, EC 1.1.1.35). Catalysed by 3-hydroxyacyl-CoA dehydrogenase: CJ739_408.
  3-Oxodecanoyl-CoA <=> Octanoyl-CoA + Acetyl-CoA. Octanoyl-CoA + Acetyl-CoA <=> CoA + 3-Oxodecanoyl-CoA (R03778, EC 2.3.1.16). Catalysed by acetyl-CoA acyltransferase: CJ739_409.
  (S)-3-Hydroxyoctanoyl-CoA <=> 3-Oxooctanoyl-CoA. (S)-3-Hydroxyoctanoyl-CoA + NAD+ <=> 3-Oxooctanoyl-CoA + NADH + H+ (R04745, EC 1.1.1.35). Catalysed by 3-hydroxyacyl-CoA dehydrogenase: CJ739_408.
  3-Oxooctanoyl-CoA <=> Hexanoyl-CoA + Acetyl-CoA. Hexanoyl-CoA + Acetyl-CoA <=> CoA + 3-Oxooctanoyl-CoA (R04747, EC 2.3.1.16). Catalysed by acetyl-CoA acyltransferase: CJ739_409.
  (S)-Hydroxyhexanoyl-CoA <=> 3-Oxohexanoyl-CoA. (S)-Hydroxyhexanoyl-CoA + NAD+ <=> 3-Oxohexanoyl-CoA + NADH + H+ (R04748, EC 1.1.1.35). Catalysed by 3-hydroxyacyl-CoA dehydrogenase: CJ739_408.
  3-Oxohexanoyl-CoA <=> Butanoyl-CoA + Acetyl-CoA. Acetyl-CoA + Butanoyl-CoA <=> CoA + 3-Oxohexanoyl-CoA (R01177, EC 2.3.1.16, 2.3.1.9). Catalysed by acetyl-CoA C-acetyltransferase: CJ739_2955; acetyl-CoA acyltransferase: CJ739_409.
  (S)-3-Hydroxybutanoyl-CoA <=> Acetoacetyl-CoA. (S)-3-Hydroxybutanoyl-CoA + NAD+ <=> Acetoacetyl-CoA + NADH + H+ (R01975, EC 1.1.1.35). Catalysed by 3-hydroxyacyl-CoA dehydrogenase: CJ739_408.
  Acetoacetyl-CoA <=> Acetyl-CoA. 2 Acetyl-CoA <=> CoA + Acetoacetyl-CoA (R00238, EC 2.3.1.16, 2.3.1.9). Catalysed by acetyl-CoA C-acetyltransferase: CJ739_2955; acetyl-CoA acyltransferase: CJ739_409.
  Hexadecanoic acid <=> Palmitoyl-CoA. ATP + Hexadecanoic acid + CoA <=> AMP + Palmitoyl-CoA + Diphosphate (R01280, EC 6.2.1.3). Catalysed by long-chain-fatty-acid---CoA ligase: CJ739_406.
  Glutaryl-CoA => Crotonoyl-CoA. Glutaryl-CoA + FAD <=> FADH2 + Crotonoyl-CoA + CO2 (R02487, EC 1.3.8.6). Catalysed by glutaryl-CoA dehydrogenase: CJ739_1124.
  Aldehyde <=> Fatty acid. Aldehyde + NAD+ + H2O <=> Fatty acid + NADH + H+ (R00631, EC 1.2.1.3). Catalysed by aldehyde dehydrogenase (NAD+): CJ739_3644.

[Modules complete in this genome]
  beta-Oxidation, acyl-CoA synthesis (M00086)
